One subsystem of EMBL GEMs Arenibacter certesii DSM 19833, a genome-scale metabolic model of Arenibacter certesii DSM 19833: 15 reactions and 13 genes.
The model file names no subsystems; reactions are grouped by the subsystem or pathway that their identifiers have in BiGG, VMH, KEGG or MetaCyc, so a group may be only a fragment of its pathway.

reaction | equation | compartment | EC | gene rule | PMID
Allantoate amidinohydrolase  reversible | Allantoate + H2O <-> (-)-Ureidoglycolate + Urea | cytosol | 3.5.3.4 | - | -
Phosphoribosylpyrophosphate synthetase | ATP + Alpha-D-Ribose 5-phosphate <-> AMP + H+ + 5-Phospho-alpha-D-ribose 1-diphosphate | cytosol | 2.7.6.1 | WP_008616396.1 or WP_026814566.1 | -
ATP phosphoribosyltransferase | ATP + 5-Phospho-alpha-D-ribose 1-diphosphate -> Diphosphate + 1-(5-Phosphoribosyl)-ATP | cytosol | 2.4.2.17 | WP_026814008.1 | -
Phosphoribosyl-ATP pyrophosphatase | H2O + 1-(5-Phosphoribosyl)-ATP -> H+ + Diphosphate + 1-(5-Phosphoribosyl)-AMP | cytosol | 3.6.1.31 | WP_026814001.1 or WP_026814007.1 | -
Phosphoribosyl-AMP cyclohydrolase | H2O + 1-(5-Phosphoribosyl)-AMP -> 1-(5-Phosphoribosyl)-5-[(5-phosphoribosylamino)methylideneamino]imidazole-4-carboxamide | cytosol | 3.5.4.19 | WP_026814001.1 or WP_026814007.1 | -
1-(5-phosphoribosyl)-5-[(5-phosphoribosylamino)methylideneamino)imidazole-4-carboxamide isomerase | 1-(5-Phosphoribosyl)-5-[(5-phosphoribosylamino)methylideneamino]imidazole-4-carboxamide <-> 5-[(5-phospho-1-deoxyribulos-1-ylamino)methylideneamino]-1-(5-phosphoribosyl)imidazole-4-carboxamide | cytosol | 5.3.1.16 | WP_026814003.1 | -
Imidazole-glycerol-3-phosphate synthase | L-Glutamine + 5-[(5-phospho-1-deoxyribulos-1-ylamino)methylideneamino]-1-(5-phosphoribosyl)imidazole-4-carboxamide -> 5-Amino-1-(5-Phospho-D-ribosyl)imidazole-4-carboxamide + D-erythro-1-(Imidazol-4-yl)glycerol 3-phosphate + L-Glutamate + H+ | cytosol | 4.1.3.- | WP_026814002.1 | -
Imidazoleglycerol-phosphate dehydratase | D-erythro-1-(Imidazol-4-yl)glycerol 3-phosphate -> H2O + 3-(Imidazol-4-yl)-2-oxopropyl phosphate | cytosol | 4.2.1.19 | WP_051315649.1 | -
Histidinol-phosphate transaminase | L-Glutamate + 3-(Imidazol-4-yl)-2-oxopropyl phosphate -> 2-Oxoglutarate + L-Histidinol phosphate | cytosol | 2.6.1.9 | WP_026814006.1 | -
Histidinol-phosphatase | H2O + L-Histidinol phosphate -> L-Histidinol + Phosphate | cytosol | 3.1.3.15 | WP_051315649.1 | -
Histidinol dehydrogenase | H2O + L-Histidinol + 2 NAD+ -> 3 H+ + L-Histidine + 2 NADH | cytosol | 1.1.1.23 | WP_026814007.1 | -
Histidase r | L-Histidine -> Ammonium + Urocanate | cytosol | 4.3.1.3 | WP_026813247.1 | -
Urocanase | H2O + Urocanate -> 4-Imidazolone-5-propanoate | cytosol | 4.2.1.49 | WP_026813245.1 | -
Imidazolonepropionase | H2O + 4-Imidazolone-5-propanoate -> H+ + N-Formimidoyl-L-glutamate | cytosol | 3.5.2.7 | WP_026813246.1 | -
Formimidoylglutamase | H+ + H2O + N-Formimidoyl-L-glutamate -> L-Glutamate + Formamide | cytosol | 3.5.3.8 | WP_026813242.1 | -

Genes: WP_026814008.1, WP_026813242.1, WP_026813247.1, WP_026814007.1, WP_051315649.1, WP_026814006.1, WP_026814002.1, WP_026813246.1, WP_026814001.1, WP_026814003.1, WP_008616396.1, WP_026814566.1, WP_026813245.1

Subsystem: Histidine metabolism